Clusters of the STRING functional association network
Organism: Rosa chinensis
Each line gives the genes, then the name.

A0A2P6PB66, A0A2P6PB83, A0A2P6QJB5, A0A2P6R0M8, A0A2P6R8Z2 -> Mixed, incl. Pentatricopeptide repeat-containing protein THA8L-like, and Pollen receptor-like kinase 1-6/SFR4-like
A0A2P6P1W5, A0A2P6PL76, A0A2P6PUP3, A0A2P6R0G6, A0A2P6RY20, A0A2P6RY90 -> Mixed, incl. Dullard phosphatase domain, eukaryotic, and Primary meristem tissue development
A0A2P6P5C2, A0A2P6P5P0, A0A2P6P9B7, A0A2P6P9F6, A0A2P6PAY4, A0A2P6PBD0, A0A2P6PEM7, A0A2P6PHU7, A0A2P6PIL1, A0A2P6PMG0, A0A2P6PP72, A0A2P6PUZ1, A0A2P6PXY5, A0A2P6PXY6, A0A2P6Q0Q5, A0A2P6Q250, A0A2P6Q5M8, A0A2P6Q6B0, A0A2P6Q6F3, A0A2P6Q8A8, A0A2P6Q8F2, A0A2P6Q8H9, A0A2P6Q8N2, A0A2P6QB80, A0A2P6QD38, A0A2P6QHC5, A0A2P6QJB1, A0A2P6QK90, A0A2P6QM37, A0A2P6QM96, A0A2P6QQS6, A0A2P6QS31, A0A2P6QTX0, A0A2P6QUX0, A0A2P6QW63, A0A2P6QXH1, A0A2P6QZ80, A0A2P6R2K7, A0A2P6RDE3, A0A2P6REA4, A0A2P6RNA1, A0A2P6RS89, A0A2P6RT65, A0A2P6RUU9, A0A2P6RVG2, A0A2P6RY95, A0A2P6RZ50, A0A2P6S019, A0A2P6S413, A0A2P6S8G5, A0A2P6SC20, A0A2P6SCZ0, A0A2P6SHE3, A0A2P6SHM8, A0A2P6SK10 -> Mostly uncharacterized, incl. Receptor-like kinase WAK-like, and Tyrosine-protein kinase, catalytic domain
A0A2P6P5C2, A0A2P6P9F6, A0A2P6PAY4, A0A2P6PBD0, A0A2P6PEM7, A0A2P6PHU7, A0A2P6PIL1, A0A2P6PMG0, A0A2P6PP72, A0A2P6PUZ1, A0A2P6PXY5, A0A2P6PXY6, A0A2P6Q0Q5, A0A2P6Q250, A0A2P6Q5M8, A0A2P6Q6F3, A0A2P6Q8A8, A0A2P6Q8F2, A0A2P6Q8N2, A0A2P6QB80, A0A2P6QD38, A0A2P6QHC5, A0A2P6QJB1, A0A2P6QK90, A0A2P6QM37, A0A2P6QM96, A0A2P6QQS6, A0A2P6QS31, A0A2P6QTX0, A0A2P6QUX0, A0A2P6QXH1, A0A2P6QZ80, A0A2P6R2K7, A0A2P6RDE3, A0A2P6REA4, A0A2P6RNA1, A0A2P6RS89, A0A2P6RT65, A0A2P6RUU9, A0A2P6RVG2, A0A2P6RZ50, A0A2P6S019, A0A2P6S413, A0A2P6S8G5, A0A2P6SC20, A0A2P6SHE3, A0A2P6SHM8, A0A2P6SK10 -> Mostly uncharacterized, incl. Tyrosine-protein kinase, catalytic domain, and Receptor-like kinase WAK-like
A0A2P6P5C2, A0A2P6P9F6, A0A2P6PAY4, A0A2P6PBD0, A0A2P6PEM7, A0A2P6PHU7, A0A2P6PIL1, A0A2P6PMG0, A0A2P6PP72, A0A2P6PUZ1, A0A2P6PXY5, A0A2P6PXY6, A0A2P6Q0Q5, A0A2P6Q5M8, A0A2P6Q6F3, A0A2P6Q8A8, A0A2P6Q8F2, A0A2P6Q8N2, A0A2P6QB80, A0A2P6QD38, A0A2P6QHC5, A0A2P6QJB1, A0A2P6QM37, A0A2P6QM96, A0A2P6QQS6, A0A2P6QTX0, A0A2P6QXH1, A0A2P6QZ80, A0A2P6R2K7, A0A2P6REA4, A0A2P6RNA1, A0A2P6RS89, A0A2P6RT65, A0A2P6RUU9, A0A2P6RVG2, A0A2P6RZ50, A0A2P6S019, A0A2P6S413, A0A2P6S8G5, A0A2P6SC20, A0A2P6SHE3, A0A2P6SHM8, A0A2P6SK10 -> Mostly uncharacterized, incl. Tyrosine-protein kinase, catalytic domain, and Receptor-like kinase WAK-like
A0A2P6P5C2, A0A2P6P9F6, A0A2P6PAY4, A0A2P6PEM7, A0A2P6PHU7, A0A2P6PIL1, A0A2P6PMG0, A0A2P6PP72, A0A2P6PUZ1, A0A2P6PXY5, A0A2P6PXY6, A0A2P6Q0Q5, A0A2P6Q5M8, A0A2P6Q6F3, A0A2P6Q8A8, A0A2P6Q8F2, A0A2P6QB80, A0A2P6QD38, A0A2P6QHC5, A0A2P6QJB1, A0A2P6QM37, A0A2P6QM96, A0A2P6QQS6, A0A2P6QTX0, A0A2P6QXH1, A0A2P6QZ80, A0A2P6R2K7, A0A2P6RNA1, A0A2P6RS89, A0A2P6RT65, A0A2P6RVG2, A0A2P6RZ50, A0A2P6S019, A0A2P6S413, A0A2P6S8G5, A0A2P6SC20, A0A2P6SHM8, A0A2P6SK10 -> Mixed, incl. Protein kinase domain, and Receptor-like kinase WAK-like
A0A2P6P5C2, A0A2P6P9F6, A0A2P6PEM7, A0A2P6PHU7, A0A2P6PIL1, A0A2P6PMG0, A0A2P6PP72, A0A2P6PXY5, A0A2P6PXY6, A0A2P6Q0Q5, A0A2P6Q8A8, A0A2P6QD38, A0A2P6QM96, A0A2P6QQS6, A0A2P6QTX0, A0A2P6QXH1, A0A2P6QZ80, A0A2P6R2K7, A0A2P6RNA1, A0A2P6RS89, A0A2P6RVG2, A0A2P6RZ50, A0A2P6S019, A0A2P6S413, A0A2P6S8G5, A0A2P6SC20, A0A2P6SHM8, A0A2P6SK10 -> Mixed, incl. Protein kinase domain, and S-locus receptor kinase, C-terminal
A0A2P6P5C2, A0A2P6P9F6, A0A2P6PHU7, A0A2P6PIL1, A0A2P6PXY6, A0A2P6Q0Q5, A0A2P6Q8A8, A0A2P6QD38, A0A2P6QM96, A0A2P6QTX0, A0A2P6QXH1, A0A2P6QZ80, A0A2P6R2K7, A0A2P6RNA1, A0A2P6RVG2, A0A2P6RZ50, A0A2P6S019, A0A2P6S413, A0A2P6S8G5, A0A2P6SC20, A0A2P6SHM8, A0A2P6SK10 -> Mixed, incl. Protein kinase domain, and S-locus receptor kinase, C-terminal
A0A2P6P5C2, A0A2P6P9F6, A0A2P6PHU7, A0A2P6PXY6, A0A2P6QTX0, A0A2P6QZ80, A0A2P6RNA1, A0A2P6RVG2, A0A2P6S8G5, A0A2P6SC20, A0A2P6SHM8, A0A2P6SK10 -> Mostly uncharacterized, incl. Tyrosine-protein kinase, catalytic domain, and S-locus receptor kinase, C-terminal
A0A2P6P9F6, A0A2P6PHU7, A0A2P6QZ80, A0A2P6RNA1, A0A2P6S8G5, A0A2P6SC20, A0A2P6SK10 -> Mixed, incl. Tyrosine-protein kinase, catalytic domain, and Calcium-dependent protein kinase activity
A0A2P6P5C2, A0A2P6PXY6, A0A2P6QTX0, A0A2P6RVG2, A0A2P6SHM8 -> S-locus receptor kinase, C-terminal, and Receptor-like kinase WAK-like
A0A2P6P329, A0A2P6QEA9, A0A2P6QJ38, A0A2P6QSS7, A0A2P6R2V0, A0A2P6SJA4 -> Pumilio, RNA binding domain, and Protein FAM210A/B-like
A0A2P6Q8A8, A0A2P6QD38, A0A2P6QXH1, A0A2P6RZ50, A0A2P6S019, A0A2P6S413 -> Mostly uncharacterized, incl. Rust resistance kinase Lr10
A0A2P6PEM7, A0A2P6PMG0, A0A2P6PP72, A0A2P6PXY5, A0A2P6RS89 -> Mixed, incl. PAN-like domain, and Polysaccharide binding
A0A2P6PAY4, A0A2P6PUZ1, A0A2P6Q5M8, A0A2P6Q6F3, A0A2P6Q8F2, A0A2P6QB80, A0A2P6QHC5, A0A2P6QJB1, A0A2P6QM37, A0A2P6RT65 -> Mixed, incl. Tyrosine-protein kinase, catalytic domain, and Pollen receptor-like kinase 1-6/SFR4-like
A0A2P6Q5M8, A0A2P6Q6F3, A0A2P6QJB1, A0A2P6QM37, A0A2P6RT65 -> Mixed, incl. Pollen receptor-like kinase 1-6/SFR4-like, and Receptor-like kinase WAK-like
A0A2P6PAY4, A0A2P6PUZ1, A0A2P6Q8F2, A0A2P6QB80, A0A2P6QHC5 -> Mixed, incl. Tyrosine-protein kinase, catalytic domain, and Detection of hormone stimulus
A0A2P6PBD0, A0A2P6Q8N2, A0A2P6REA4, A0A2P6RUU9, A0A2P6SHE3 -> Mixed, incl. Tyrosine-protein kinase, catalytic domain, and Receptor-like kinase WAK-like
A0A2P6Q250, A0A2P6QK90, A0A2P6QS31, A0A2P6QUX0, A0A2P6RDE3 -> Uncharacterized
A0A2P6P9D9, A0A2P6P9K8, A0A2P6PHR4, A0A2P6PK34, A0A2P6Q0U7, A0A2P6Q366, A0A2P6Q8H4, A0A2P6Q8H7, A0A2P6Q8L1, A0A2P6QBP9, A0A2P6QH48, A0A2P6QKB3, A0A2P6QT34, A0A2P6RP59, A0A2P6S687, A0A2P6S913, A0A2P6SAT7, A0A2P6SAV6, A0A2P6SHP1, A0A2P6SHU3, A0A2P6SKW6, A0A2P6SL67, A0A2P6SLM8 -> Mostly uncharacterized, incl. Tyrosine-protein kinase, catalytic domain, and Tyrosine-protein kinase, active site
A0A2P6P9D9, A0A2P6Q0U7, A0A2P6Q8H4, A0A2P6Q8L1, A0A2P6QH48, A0A2P6QKB3, A0A2P6QT34, A0A2P6SAV6, A0A2P6SHU3, A0A2P6SL67, A0A2P6SLM8 -> Mixed, incl. Tyrosine-protein kinase, catalytic domain, and Rust resistance kinase Lr10
A0A2P6Q0U7, A0A2P6Q8L1, A0A2P6QH48, A0A2P6QKB3, A0A2P6SAV6, A0A2P6SL67 -> Mixed, incl. Tyrosine-protein kinase, catalytic domain, and Tyrosine-protein kinase, active site
A0A2P6PK34, A0A2P6Q366, A0A2P6QBP9, A0A2P6S687, A0A2P6SKW6 -> Mixed, incl. Receptor-like kinase WAK-like
A0A2P6P6A9, A0A2P6Q1I0, A0A2P6Q360, A0A2P6RJ35, A0A2P6RPR9, A0A2P6RYB2, A0A2P6RYC6 -> Mixed, incl. Cotyledon development, and Peptidyl-serine modification
A0A2P6PK16, A0A2P6PU01, A0A2P6PZS5, A0A2P6Q8G7, A0A2P6QS32, A0A2P6RNT4, A0A2P6RQM0, A0A2P6RWW7, A0A2P6RZI1, A0A2P6SFY2 -> Mixed, incl. Pollen receptor-like kinase 1-6/SFR4-like, and Eukaryotic cytochrome b561
A0A2P6PU01, A0A2P6PZS5, A0A2P6QS32, A0A2P6RNT4, A0A2P6RZI1 -> Mixed, incl. Eukaryotic cytochrome b561, and Cytochrome b561 and DOMON domain-containing protein
A0A2P6PK16, A0A2P6Q8G7, A0A2P6RQM0, A0A2P6RWW7, A0A2P6SFY2 -> Mixed, incl. Proline-rich receptor-like protein kinase PERK1-13-like, and Tyrosine-protein kinase
A0A2P6Q6B2, A0A2P6RRX5, A0A2P6RSI7, A0A2P6RXY0, A0A2P6SJA8 -> Mixed, incl. Pattern recognition receptor signaling pathway, and Tyrosine-protein kinase
A0A2P6P990, A0A2P6P9C2, A0A2P6PAP7, A0A2P6PMQ5, A0A2P6PPW0, A0A2P6Q6B9, A0A2P6QK59, A0A2P6QMQ6, A0A2P6RCW5, A0A2P6RN93, A0A2P6RUD0, A0A2P6SQL8 -> Mixed, incl. Cortical microtubule, and Tyrosine-protein kinase, catalytic domain
A0A2P6P9C2, A0A2P6PMQ5, A0A2P6PPW0, A0A2P6Q6B9, A0A2P6QK59, A0A2P6QMQ6 -> Mixed, incl. Cortical microtubule, and Calcium-dependent protein kinase activity
A0A2P6P6C2, A0A2P6QR35, A0A2P6RET9, A0A2P6RXM0, A0A2P6S8C7, A0A2P6SI81 -> Mixed, incl. Sialic acid transport, and Serine/threonine phosphatases, family 2C, catalytic domain
A0A2P6P1N5, A0A2P6PMP8, A0A2P6PXC6, A0A2P6QLY0, A0A2P6QUR6 -> poly(A) binding, and Amidohydrolase
A0A2P6Q136, A0A2P6Q1S9, A0A2P6RJZ6, A0A2P6RJZ9, A0A2P6RLE7, A0A2P6RXJ7, A0A2P6RXJ9, A0A2P6RXP3, A0A2P6RXP8, A0A2P6SMD1 -> Malectin-like domain, and Myb domain
A0A2P6Q136, A0A2P6Q1S9, A0A2P6RJZ6, A0A2P6RJZ9, A0A2P6RXP8 -> Malectin-like domain, and Myb domain
A0A2P6P2S0, A0A2P6P3G2, A0A2P6PEC1, A0A2P6PI45, A0A2P6PNK9, A0A2P6PRD3, A0A2P6PSB9, A0A2P6PTF2, A0A2P6Q0D4, A0A2P6Q0P9, A0A2P6Q4P1, A0A2P6Q7L1, A0A2P6Q8M7, A0A2P6QCX2, A0A2P6QFZ6, A0A2P6QVG4, A0A2P6QW85, A0A2P6QZF7, A0A2P6QZI1, A0A2P6QZI5, A0A2P6QZJ1, A0A2P6QZJ2, A0A2P6QZK3, A0A2P6QZM1, A0A2P6QZN0, A0A2P6QZQ8, A0A2P6R4Y1, A0A2P6R7U0, A0A2P6R7X9, A0A2P6R868, A0A2P6RGT0, A0A2P6RI93, A0A2P6RIY0, A0A2P6RTJ5, A0A2P6S0F3, A0A2P6S4U6, A0A2P6S4V4, A0A2P6S556, A0A2P6S819, A0A2P6S829, A0A2P6S8A5, A0A2P6SC72, A0A2P6SC86, A0A2P6SCG9, A0A2P6SCH0, A0A2P6SDE5, A0A2P6SIG3, A0A2P6SKS7, A0A2P6SLU7, A0A2P6SM66, A0A2P6SMM6, A0A2P6SMN8, A0A2P6SNX3 -> Mixed, incl. ATP-binding cassette transporter, PDR-like subfamily G, domain 2, and Meprin and TRAF homology
A0A2P6P2S0, A0A2P6P3G2, A0A2P6PNK9, A0A2P6PTF2, A0A2P6Q0D4, A0A2P6Q0P9, A0A2P6Q4P1, A0A2P6Q7L1, A0A2P6Q8M7, A0A2P6QFZ6, A0A2P6QW85, A0A2P6QZF7, A0A2P6QZI1, A0A2P6QZI5, A0A2P6QZJ1, A0A2P6QZJ2, A0A2P6QZK3, A0A2P6QZM1, A0A2P6QZN0, A0A2P6QZQ8, A0A2P6R7U0, A0A2P6R7X9, A0A2P6RGT0, A0A2P6RI93, A0A2P6RIY0, A0A2P6RTJ5, A0A2P6S0F3, A0A2P6S4U6, A0A2P6S4V4, A0A2P6S556, A0A2P6S819, A0A2P6S829, A0A2P6S8A5, A0A2P6SC72, A0A2P6SC86, A0A2P6SCG9, A0A2P6SCH0, A0A2P6SIG3, A0A2P6SKS7, A0A2P6SM66, A0A2P6SMM6, A0A2P6SMN8, A0A2P6SNX3 -> Mixed, incl. ATP-binding cassette transporter, PDR-like subfamily G, domain 2, and Meprin and TRAF homology
A0A2P6P2S0, A0A2P6PNK9, A0A2P6Q7L1, A0A2P6QW85, A0A2P6QZF7, A0A2P6QZI1, A0A2P6QZI5, A0A2P6QZJ1, A0A2P6QZJ2, A0A2P6QZK3, A0A2P6QZM1, A0A2P6QZN0, A0A2P6R7U0, A0A2P6RI93, A0A2P6RIY0, A0A2P6S4U6, A0A2P6S4V4, A0A2P6S819, A0A2P6S829, A0A2P6S8A5, A0A2P6SC72, A0A2P6SC86, A0A2P6SCG9, A0A2P6SCH0, A0A2P6SKS7, A0A2P6SMM6, A0A2P6SMN8 -> Mixed, incl. Meprin and TRAF homology, and ATP-binding cassette transporter, PDR-like subfamily G, domain 2
A0A2P6PNK9, A0A2P6QW85, A0A2P6QZF7, A0A2P6QZI1, A0A2P6QZI5, A0A2P6QZJ1, A0A2P6QZJ2, A0A2P6QZK3, A0A2P6QZN0, A0A2P6R7U0, A0A2P6S4U6, A0A2P6S8A5, A0A2P6SC72, A0A2P6SC86, A0A2P6SCH0, A0A2P6SKS7, A0A2P6SMM6, A0A2P6SMN8 -> Mixed, incl. Meprin and TRAF homology, and Slx1-Slx4 complex
A0A2P6PNK9, A0A2P6QW85, A0A2P6QZF7, A0A2P6QZI5, A0A2P6QZJ1, A0A2P6QZK3, A0A2P6QZN0, A0A2P6R7U0, A0A2P6S4U6, A0A2P6S8A5, A0A2P6SKS7, A0A2P6SMM6, A0A2P6SMN8 -> Mixed, incl. Meprin and TRAF homology, and Slx1-Slx4 complex
A0A2P6PNK9, A0A2P6QZF7, A0A2P6QZJ1, A0A2P6QZN0, A0A2P6R7U0, A0A2P6S4U6, A0A2P6S8A5, A0A2P6SKS7 -> Mixed, incl. BPM, C-terminal, and Slx1-Slx4 complex
